MapMan bin: Carbohydrate metabolism > sucrose metabolism > translocation > sucrose transporter
Species: Aquilegia oxysepala
Database: MapMan bin assignment (PLAZA 5.0)
Identifier: 3.1.3.1
Parent bin: Carbohydrate metabolism > sucrose metabolism > translocation

Genes assigned to this bin (1):
- Aqoxy3G00705
